Organism: Prasinoderma coloniale
Source: MapMan bin assignment (PLAZA 5.0)

Genes assigned to this bin (1):
- PRCOL_00002510

MapMan bin: Protein modification > protein folding > peptidyl-prolyl isomerase (Parvulin)
Identifier: 18.13.4
Parent bin: Protein modification > protein folding
